Organism: Alternaria atra. Proteins placed by automatic annotation (unreviewed entries).

Member: 2-(3-amino-3-carboxypropyl)histidine synthase (EC 2.5.1.108). Genes: ALTATR162_LOCUS4178 (A0A8J2I4K8)
  L-histidyl-[translation elongation factor 2] + S-adenosyl-L-methionine = 2-[(3S)-amino-3-carboxypropyl]-L-histidyl-[translation elongation factor 2] + S-methyl-5'-thioadenosine + H(+) [RHEA:36783]
Member: diphthine methyl ester synthase (EC 2.1.1.314). Genes: ALTATR162_LOCUS11112 (A0A8J2IB85)
  2-[(3S)-amino-3-carboxypropyl]-L-histidyl-[translation elongation factor 2] + 4 S-adenosyl-L-methionine = diphthine methyl ester-[translation elongation factor 2] + 4 S-adenosyl-L-homocysteine + 3 H(+) [RHEA:42652]
Member. Genes: ALTATR162_LOCUS3830 (A0A8J2I0T7)
  2 [3Fe-4S](0)-[protein] + 2 Fe(2+)-[Dph3] + NADH = 2 [4Fe-4S](1+)-[protein] + 2 [Dph3] + NAD(+) + H(+) [RHEA:71239]
  [3Fe-4S](1+)-[protein] + Fe(2+)-[Dph3] = [3Fe-4S](0)-[protein] + Fe(3+)-[Dph3] [RHEA:71235]
Other members. Genes: ALTATR162_LOCUS736 (A0A8J2HVL5)

Pathway: peptidyl-diphthamide biosynthesis (protein modification) in Alternaria atra.
